Polypeptide chain elongation in Psilocybe cf. subviscida

Class: Protein biosynthesis. Proteins placed by automatic annotation (unreviewed entries).

Member. Genes: D9619_012254 (A0A8H5B7I5)
  ATP + H2O = ADP + phosphate + H(+) [RHEA:13065]
Other members. Genes: MEF1 (D9619_008471, A0A8H5BAW3)
